One subsystem of Path2Models BMID000000141074, a genome-scale metabolic model of Ornithorhynchus anatinus: 27 reactions and 24 genes.
The model assigns no subsystems; reactions are grouped by the KEGG pathway of their KEGG reaction, so a group may be only a fragment of its pathway. Arrows are two-way because the pipeline did not curate directions.

reaction | equation | compartment | EC | gene rule | PMID
S-Adenosyl-L-methionine:thiopurine S-methyltransferase | H(+) + 6-methylthiopurine + S-adenosyl-L-homocysteine <-> purine-6-thiol + S-adenosyl-L-methionine | intracellular | 2.1.1.67 | TPMT | -
6-thioinosine 5'-monophosphate:diphosphate phospho-D-ribosyltransferase | purine-6-thiol + 5-phosphoribosyl diphosphate <-> diphosphate(3-) + 6-Thioinosine 5'-monophosphate | intracellular | 2.4.2.8 | HPRT1 | -
S-adenosyl-L-methionine:6-thioinosine 5'-monophosphate S-methyltransferase | H(+) + S-adenosyl-L-homocysteine + 6-Methylthioinosine-5'-monophosphate <-> S-adenosyl-L-methionine + 6-Thioinosine 5'-monophosphate | intracellular | 2.1.1.67 | TPMT | -
inosine triphosphate pyrophosphatase | H2O + 6-Thioinosine-5'-triphosphate <-> H(+) + diphosphate(3-) + 6-Thioinosine 5'-monophosphate | intracellular | 3.6.1.19 | ITPA | -
6-thioinosine 5'-monophosphate:NAD+ oxidoreductase | H2O + NAD(+) + 6-Thioinosine 5'-monophosphate <-> H(+) + NADH(2-) + 6-Thioxanthine 5'-monophosphate | intracellular | 1.1.1.205 | IMPDH2 or IMPDH1 | -
6-thioxanthine 5'-monophosphate:L-glutamine amido-ligase (AMP-forming) | H2O + ATP + L-glutamine zwitterion + 6-Thioxanthine 5'-monophosphate <-> 2 H(+) + diphosphate(3-) + AMP + L-glutamate + 6-Thioguanosine monophosphate | intracellular | 6.3.5.2 | GMPS | -
S-adenosyl-L-methionine:6-thioguanosine monophosphate S-methyltransferase | H(+) + S-adenosyl-L-homocysteine + 6-Methylthioguanosine monophosphate <-> S-adenosyl-L-methionine + 6-Thioguanosine monophosphate | intracellular | 2.1.1.67 | TPMT | -
6-thioguanosine monophosphate:diphosphate phospho-D-ribosyltransferase | diphosphate(3-) + 6-Thioguanosine monophosphate <-> Thioguanine + 5-phosphoribosyl diphosphate | intracellular | 2.4.2.8 | HPRT1 | -
6-methylthiopurine 5'-monophosphate ribonucleotide:diphosphate phospho-D-ribosyltransferase | 6-methylthiopurine + 5-phosphoribosyl diphosphate <-> diphosphate(3-) + 6-Methylthioinosine-5'-monophosphate | intracellular | 2.4.2.8 | HPRT1 | -
6-mercaptopurin:oxygen oxidoreductase | 2 hydrogen peroxide + 6-Thiourate <-> purine-6-thiol + 2 H2O + 2 dioxygen | intracellular | 1.17.3.2 | LOC100078370 | -
R08257 | glutaraldehyde + 2 H2O + 2 an oxidized flavoprotein + NPC <-> 2 a reduced flavoprotein + 2 dioxygen + Irinotecan | intracellular | 1.14.14.1 | LOC100082218 or LOC100082250 or LOC100091970 | -
R08256 | APC <-> Irinotecan | intracellular | 1.14.14.1 | LOC100082218 or LOC100082250 or LOC100091970 | -
R08255 | H2O + Irinotecan <-> SN-38 + 1,4'-Bipiperidine-1'-carboxylic acid | intracellular | 3.1.1.1 | LOC100079382 | -
R08259 | H(+) + UDP + SN-38G <-> SN-38 + UDP-alpha-D-glucuronate(3-) | intracellular | 2.4.1.17 | LOC100079726 or LOC100081856 | -
SN38 glucuronide glucuronosohydrolase | H2O + SN-38G <-> D-glucopyranuronate + SN-38 | intracellular | 3.2.1.31 | GUSB or GUSB | -
R08258 | H2O + NPC <-> H(+) + 4-Amino-1-piperidinecarboxylic acid + SN-38 | intracellular | 3.1.1.1 | LOC100079382 | -
acetyl-CoA: isoniazid N-acetyltransferase | CoA + N'-acetylisoniazid <-> acetyl-CoA(4-) + isoniazide | intracellular | 2.3.1.5 | LOC100077007 | -
acetyl-CoA:acetylhydrazine N-acetyltransferase | CoA + N,N'-Diacetylhydrazine <-> acetyl-CoA(4-) + acetohydrazide | intracellular | 2.3.1.5 | LOC100077007 | -
5-fluorouridine:phosphate alpha-D-ribosyltransferase | 5-fluorouridine + phosphate <-> alpha-D-ribose 1-phosphate(2-) + 5-FU | intracellular | 2.4.2.3 | UPP1 | -
5-fluorodeoxyuridine:phosphate deoxy-alpha-D-ribosyltransferase | 2-deoxy-alpha-D-ribose 1-phosphate(2-) + 5-FU <-> 5-fluoro-2'-deoxyuridine + phosphate | intracellular | 2.4.2.4 | TYMP | -
ATP:5-fluorodeoxyuridine 5'-phosphotransferase | H(+) + F-dUMP + ADP <-> ATP + 5-fluoro-2'-deoxyuridine | intracellular | 2.7.1.21 | TK1 | -
5,6-dihydro-5-fluorouracil:NADP+ 5-oxidoreductase | H(+) + NADPH + 5-FU <-> NADP(+) + 5,6-Dihydro-5-fluorouracil | intracellular | 1.3.1.1, 1.3.1.2 | DPYD | -
5'-deoxy-5-fluorouridine:phosphate deoxy-alpha-D-ribosyltransferase | 5-deoxy-alpha-D-ribose 1-phosphate(2-) + 5-FU <-> 5'-Deoxy-5-fluorouridine + phosphate | intracellular | 2.4.2.4 | TYMP | -
5'-deoxy-5-fluorocytidine aminohydrolase | H(+) + H2O + 5'-Deoxy-5-fluorocytidine <-> NH4(+) + 5'-Deoxy-5-fluorouridine | intracellular | 3.5.4.5 | CDA | -
alpha-fluoro-beta-ureidopropionic acid amidohydrolase | 2 H(+) + H2O + 2-Fluoro-3-ureidopropionic acid <-> alpha-Fluoro-beta-alanine + CO(2) + NH4(+) | intracellular | 3.5.1.6 | UPB1 | -
capecitabine hydrolase | H2O + capecitabine <-> pentan-1-ol + CO(2) + 5'-Deoxy-5-fluorocytidine | intracellular | 3.1.1.1 | LOC100079382 | -
ATP:5-fluorouridine 5'-phosphotransferase | ATP + 5-fluorouridine <-> ADP + 5-Fluorouridine monophosphate | intracellular | 2.7.1.48 | UCK1 or UCKL1 or UCK2 | -

Subsystem: Drug metabolism - other enzymes